CTP biosynthesis via de novo pathway in Paucilactobacillus oligofermentans DSM 15707 = LMG 22743

Class: Pyrimidine metabolism. Proteins placed by automatic annotation (unreviewed entries).

Sub-pathway: UDP from UMP (UMPK route)
Step 1 of 1: UMP kinase (EC 2.7.4.22). Genes: pyrH (FC70_GL001507, A0A0R1RHK5)
  UMP + ATP = UDP + ADP [RHEA:24400]

Sub-pathway: CTP from UDP
Step 2 of 2: CTP synthase (glutamine hydrolyzing) (EC 6.3.4.2). Genes: pyrG (FC70_GL000048, A0A0R1RLR6)
  UTP + L-glutamine + ATP + H2O = CTP + L-glutamate + ADP + phosphate + 2 H(+) [RHEA:26426]
  UTP + NH4(+) + ATP = CTP + ADP + phosphate + 2 H(+) [RHEA:16597]
  L-glutamine + H2O = L-glutamate + NH4(+) [RHEA:15889]
